Organism: Populus trichocarpa
Source: MapMan bin assignment (PLAZA 5.0)

Genes assigned to this bin (5):
LOC18111236, LOC7479045, LOC7478621, LOC7469086, LOC18097987

MapMan bin: Amino acid metabolism > biosynthesis > shikimate family > phenylalanine and tyrosine > arogenate dehydratase (ADT)
Identifier: 4.1.5.2.4
Parent bin: Amino acid metabolism > biosynthesis > shikimate family > phenylalanine and tyrosine
